# Glyoxylate and dicarboxylate metabolism - Deinococcus irradiatisoli
KEGG pathway dez00630
Organism: Deinococcus irradiatisoli (Prokaryotes > Bacteria > Deinococcota > Deinococcus)
The steps and any description are KEGG's general ones. This genome's genes are matched to them by orthology.
Class: Metabolism > Carbohydrate metabolism

## Glyoxylate cycle (module M00012, partly present)
(1) Acetyl-CoA + Oxaloacetate <=> Citrate. Citrate + CoA <=> Acetyl-CoA + H2O + Oxaloacetate (R00351, EC 2.3.3.5). Catalysed by 2-methylcitrate synthase: DKM44_01965.
(2) Citrate <=> cis-Aconitate. Citrate <=> cis-Aconitate + H2O (R01325, EC 4.2.1.3). Catalysed by aconitate hydratase A / 2-methylisocitrate dehydratase: acnA (DKM44_09100).
(3) cis-Aconitate <=> Isocitrate. Isocitrate <=> cis-Aconitate + H2O (R01900, EC 4.2.1.3). Catalysed by aconitate hydratase A / 2-methylisocitrate dehydratase: acnA.
(4) Isocitrate => Glyoxylate. Isocitrate <=> Succinate + Glyoxylate (R00479, EC 4.1.3.1). Catalysed by isocitrate/methylisocitrate lyase: DKM44_12455.
(5) Acetyl-CoA + Glyoxylate => (S)-Malate. Reaction R00472 or R00473 then R10612. No gene is listed for this step.
(6) (S)-Malate <=> Oxaloacetate. (S)-Malate + NAD+ <=> Oxaloacetate + NADH + H+ (R00342, EC 1.1.1.37). Catalysed by malate dehydrogenase: DKM44_02040.

## Propanoyl-CoA metabolism, propanoyl-CoA => succinyl-CoA (module M00741, partly present)
(1) Propanoyl-CoA => (S)-Methylmalonyl-CoA. Reaction R01859. No gene is listed for this step.
(2) (S)-Methylmalonyl-CoA => (R)-Methylmalonyl-CoA. (R)-Methylmalonyl-CoA <=> (S)-Methylmalonyl-CoA (R02765, EC 5.1.99.1). Catalysed by methylmalonyl-CoA/ethylmalonyl-CoA epimerase: DKM44_14845.
(3) (R)-Methylmalonyl-CoA <=> Succinyl-CoA (R00833, EC 5.4.99.2). Catalysed by methylmalonyl-CoA mutase: DKM44_10210.

## Further reactions
(2S)-Ethylmalonyl-CoA <=> (2R)-Ethylmalonyl-CoA (R09979, EC 5.1.99.1). Catalysed by methylmalonyl-CoA/ethylmalonyl-CoA epimerase: DKM44_14845.
Glycolate + Oxygen <=> Glyoxylate + Hydrogen peroxide (R00475, EC 1.1.3.15). Catalysed by glycolate dehydrogenase FAD-linked subunit: DKM44_01920; glycolate dehydrogenase iron-sulfur subunit: DKM44_01925.
Hydrogen peroxide => Oxygen. 2 Hydrogen peroxide <=> Oxygen + 2 H2O (R00009, EC 1.11.1.6). Catalysed by catalase: DKM44_04365, DKM44_04705.
Glyoxylate + L-Glutamate => 2-Oxoglutarate + Glycine. Glycine + 2-Oxoglutarate <=> Glyoxylate + L-Glutamate (R00372, EC 2.6.1.44, 2.6.1.-). Catalysed by alanine-glyoxylate transaminase / serine-glyoxylate transaminase / serine-pyruvate transaminase: DKM44_07940; 2-aminoadipate transaminase: DKM44_04000, DKM44_10025.
Glyoxylate => Glycine. L-Alanine + Glyoxylate <=> Pyruvate + Glycine (R00369, EC 2.6.1.44, 2.6.1.-). Catalysed by alanine-glyoxylate transaminase / serine-glyoxylate transaminase / serine-pyruvate transaminase: DKM44_07940; 2-aminoadipate transaminase: DKM44_04000, DKM44_10025.
Glycine => L-Serine. 5,10-Methylenetetrahydrofolate + Glycine + H2O <=> Tetrahydrofolate + L-Serine (R00945, EC 2.1.2.1). Catalysed by glycine hydroxymethyltransferase: glyA (DKM44_09005).
L-Serine + Glyoxylate <=> Hydroxypyruvate + Glycine (R00588, EC 2.6.1.45). Catalysed by alanine-glyoxylate transaminase / serine-glyoxylate transaminase / serine-pyruvate transaminase: DKM44_07940.
Glycine => Ammonia. Glycine + Tetrahydrofolate + NAD+ <=> 5,10-Methylenetetrahydrofolate + Ammonia + CO2 + NADH + H+ (R01221, EC 1.4.1.27). Catalysed by glycine cleavage system P protein (glycine dehydrogenase): gcvP (DKM44_12020); dihydrolipoyl dehydrogenase: lpdA (DKM44_03290), lpdA (DKM44_05120); glycine cleavage system H protein: gcvH (DKM44_12015).
Formate <=> CO2. Formate + NAD+ <=> H+ + CO2 + NADH (R00519, EC 1.17.1.9). Catalysed by formate dehydrogenase major subunit: DKM44_05690.
Glycolate => Glyoxylate. Glycolate + Acceptor <=> Glyoxylate + Reduced acceptor (R00476, EC 1.1.99.14). Catalysed by glycolate dehydrogenase FAD-linked subunit: DKM44_01920; glycolate dehydrogenase iron-sulfur subunit: DKM44_01925.
L-Glutamate => L-Glutamine. ATP + L-Glutamate + Ammonia <=> ADP + Orthophosphate + L-Glutamine (R00253, EC 6.3.1.2). Catalysed by glutamine synthetase: DKM44_10895, DKM44_10900.
Acetate => Acetyl-CoA. ATP + Acetate + CoA <=> AMP + Diphosphate + Acetyl-CoA (R00235, EC 6.2.1.1). Catalysed by acetyl-CoA synthetase: acs (DKM44_06995), DKM44_10300.
N-Formylderivatives => Formate. 10-Formyltetrahydrofolate + H2O <=> Formate + Tetrahydrofolate (R00944, EC 3.5.1.10). Catalysed by formyltetrahydrofolate deformylase: purU (DKM44_09290).
N-Formylderivatives => Formate. L-Formylkynurenine + H2O <=> Formate + L-Kynurenine (R01959, EC 3.5.1.9). Catalysed by arylformamidase: DKM44_09555.
